Malonyl-CoA biosynthesis in Secundilactobacillus malefermentans

Class: Lipid metabolism. Proteins placed by automatic annotation (unreviewed entries).

Sub-pathway: malonyl-CoA from acetyl-CoA
Step 1 of 1: acetyl-CoA carboxytransferase (EC 2.1.3.15). Genes: accD (C5L31_001198, A0A4R5NMS3), C5L31_001197 (A0A4R5NNR4)
  N(6)-carboxybiotinyl-L-lysyl-[protein] + acetyl-CoA = N(6)-biotinyl-L-lysyl-[protein] + malonyl-CoA [RHEA:54728]
